L-arabinose degradation via L-ribulose in Deinococcus hopiensis KR-140

Class: Carbohydrate degradation. Proteins placed by automatic annotation (unreviewed entries).

Sub-pathway: D-xylulose 5-phosphate from L-arabinose (bacterial route)
Step 1 of 3: L-arabinose isomerase (EC 5.3.1.4). Genes: araA (SAMN00790413_06133, A0A1W1VWI3)
  beta-L-arabinopyranose = L-ribulose [RHEA:14821]
Step 2 of 3: ribulokinase (EC 2.7.1.16). Genes: araB (SAMN00790413_06135, A0A1W1VWS4)
  L-ribulose + ATP = L-ribulose 5-phosphate + ADP + H(+) [RHEA:22072]
  D-ribulose + ATP = D-ribulose 5-phosphate + ADP + H(+) [RHEA:17601]
